# Methane metabolism - Helicobacter apodemus
KEGG pathway had00680
Organism: Helicobacter apodemus (Prokaryotes > Bacteria > Campylobacterota > Helicobacter)
The steps and any description are KEGG's general ones. This genome's genes are matched to them by orthology.
Only part of this genome's gene assignments is listed here.
Class: Metabolism > Energy metabolism

## Serine biosynthesis, glycerate-3P => serine (module M00020, partly present)
1) 3-Phospho-D-glycerate => 3-Phosphonooxypyruvate. 3-Phospho-D-glycerate + NAD+ <=> 3-Phosphonooxypyruvate + NADH + H+ (R01513, EC 1.1.1.95). Catalysed by D-3-phosphoglycerate dehydrogenase / 2-oxoglutarate reductase: CDV25_08280.
2) 3-Phosphonooxypyruvate => O-Phospho-L-serine. Reaction R04173.
3) O-Phospho-L-serine => L-Serine. O-Phospho-L-serine + H2O <=> L-Serine + Orthophosphate (R00582, EC 3.1.3.3). Catalysed by phosphoserine phosphatase: serB (CDV25_02180).

## Formaldehyde assimilation, xylulose monophosphate pathway (module M00344, partly present)
1) Formaldehyde => Glycerone. Reaction R01440.
2) Glycerone => Glycerone phosphate. Reaction R01011.
3) Glycerone phosphate <=> D-Fructose 1,6-bisphosphate. D-Fructose 1,6-bisphosphate <=> Glycerone phosphate + D-Glyceraldehyde 3-phosphate (R01068, EC 4.1.2.13). Catalysed by fructose-bisphosphate aldolase, class II: fba (CDV25_01550).
4) D-Fructose 1,6-bisphosphate => D-Fructose 6-phosphate. D-Fructose 1,6-bisphosphate + H2O <=> D-Fructose 6-phosphate + Orthophosphate (R00762, EC 3.1.3.11). Catalysed by fructose-1,6-bisphosphatase I: CDV25_07750.

## Further reactions
Glycine => L-Serine. 5,10-Methylenetetrahydrofolate + Glycine + H2O <=> Tetrahydrofolate + L-Serine (R00945, EC 2.1.2.1). Catalysed by glycine hydroxymethyltransferase: glyA (CDV25_08940).
2-Phospho-D-glycerate <=> Phosphoenolpyruvate. 2-Phospho-D-glycerate <=> Phosphoenolpyruvate + H2O (R00658, EC 4.2.1.11). Catalysed by enolase 1/2/3: eno (CDV25_00465).
Phosphoenolpyruvate => Oxaloacetate. Orthophosphate + Oxaloacetate <=> H2O + Phosphoenolpyruvate + CO2 (R00345, EC 4.1.1.31). Catalysed by phosphoenolpyruvate carboxylase: CDV25_06085.
Oxaloacetate => (S)-Malate. (S)-Malate + NAD+ <=> Oxaloacetate + NADH + H+ (R00342, EC 1.1.1.37). Catalysed by malate dehydrogenase: CDV25_02115.
Acetate <=> Acetyl phosphate. ATP + Acetate <=> ADP + Acetyl phosphate (R00315, EC 2.7.2.1). Catalysed by acetate kinase: CDV25_00995.
Acetyl phosphate <=> Acetyl-CoA. Acetyl-CoA + Orthophosphate <=> CoA + Acetyl phosphate (R00230, EC 2.3.1.8). Catalysed by phosphate acetyltransferase: pta (CDV25_01000).
(2R)-3-Sulfolactate => 3-Sulfopyruvate. (2R)-3-Sulfolactate + NAD+ <=> 3-Sulfopyruvate + NADH + H+ (R07136, EC 1.1.1.37). Catalysed by malate dehydrogenase: CDV25_02115.
L-Serine => 5,10-Methylenetetrahydromethanopterin. L-Serine + 5,6,7,8-Tetrahydromethanopterin <=> 5,10-Methylenetetrahydromethanopterin + Glycine + H2O (R09099, EC 2.1.2.1). Catalysed by glycine hydroxymethyltransferase: glyA.
Formate => CO2. Formate + NAD+ <=> H+ + CO2 + NADH (R00519, EC 1.17.1.9). Catalysed by formate dehydrogenase major subunit: CDV25_02075; formate dehydrogenase iron-sulfur subunit: CDV25_02070; formate dehydrogenase subunit gamma: CDV25_02065.
Acetyl-CoA => Pyruvate. 2 Reduced ferredoxin + Acetyl-CoA + CO2 + 2 H+ <=> 2 Oxidized ferredoxin + Pyruvate + CoA (R01196, EC 1.2.7.1). Catalysed by pyruvate ferredoxin oxidoreductase alpha subunit: CDV25_03980; pyruvate ferredoxin oxidoreductase beta subunit: CDV25_03975; pyruvate ferredoxin oxidoreductase delta subunit: porD (CDV25_03985); pyruvate ferredoxin oxidoreductase gamma subunit: porC (CDV25_03990).
